Organism: Phainopepla nitens. Proteins placed by automatic annotation (unreviewed entries).

Sub-pathway: 7,8-dihydroneopterin triphosphate from GTP
Step 1 of 1: GTP cyclohydrolase I (EC 3.5.4.16). Genes: Gch1 (PHANIT_R01000, A0A7L1TNT3)
  GTP + H2O = 7,8-dihydroneopterin 3'-triphosphate + formate + H(+) [RHEA:17473]

Pathway: 7,8-dihydroneopterin triphosphate biosynthesis (cofactor biosynthesis) in Phainopepla nitens.
